Organism: Marinicella litoralis. Proteins placed by automatic annotation (unreviewed entries).

Sub-pathway: 2-oxobutanoate from L-threonine
Step 1 of 1: threonine ammonia-lyase (EC 4.3.1.19). Genes: ilvA (C8D91_1502, A0A4R6XVN5)
  L-threonine = 2-oxobutanoate + NH4(+) [RHEA:22108]

Sub-pathway: L-isoleucine from 2-oxobutanoate
Step 1 of 4: acetolactate synthase (EC 2.2.1.6). Genes: C8D91_1499 (A0A4R6XLL8), C8D91_1500 (A0A4R6XLT1)
  2 pyruvate + H(+) = (2S)-2-acetolactate + CO2 [RHEA:25249]
Step 2 of 4: ketol-acid reductoisomerase (NADP(+)) (EC 1.1.1.86); ketol-acid reductoisomerase [NAD(P)(+)] (EC 1.1.1.383). Genes: C8D91_1501 (A0A4R6XRJ8)
  (2R)-2,3-dihydroxy-3-methylbutanoate + NADP(+) = (2S)-2-acetolactate + NADPH + H(+) [RHEA:22068]
Step 3 of 4: dihydroxy-acid dehydratase (EC 4.2.1.9). Genes: ilvD (C8D91_1498, A0A4R6XRA7)
  (2R)-2,3-dihydroxy-3-methylbutanoate = 3-methyl-2-oxobutanoate + H2O [RHEA:24809]
  (2R,3R)-2,3-dihydroxy-3-methylpentanoate = (S)-3-methyl-2-oxopentanoate + H2O [RHEA:27694]
Step 4 of 4: branched-chain-amino-acid transaminase (EC 2.6.1.42). Genes: ilvE (C8D91_1497, A0A4R6XSX5), C8D91_1839 (A0A4V3DI61)
  L-isoleucine + 2-oxoglutarate = (S)-3-methyl-2-oxopentanoate + L-glutamate [RHEA:24801]
  L-leucine + 2-oxoglutarate = 4-methyl-2-oxopentanoate + L-glutamate [RHEA:18321]
  L-valine + 2-oxoglutarate = 3-methyl-2-oxobutanoate + L-glutamate [RHEA:24813]

Pathway: L-isoleucine biosynthesis (amino-acid biosynthesis) in Marinicella litoralis.
